Organism: Porcincola intestinalis. Proteins placed by automatic annotation (unreviewed entries).

Sub-pathway: 2-oxobutanoate from L-threonine
Step 1 of 1: threonine ammonia-lyase (EC 4.3.1.19). Genes: FYJ35_04485 (A0A6L5X4K9)
  L-threonine = 2-oxobutanoate + NH4(+) [RHEA:22108]

Sub-pathway: L-isoleucine from 2-oxobutanoate
Step 1 of 4: acetolactate synthase (EC 2.2.1.6). Genes: ilvB (FYJ35_03810, A0A6L5X3I6), ilvN (FYJ35_10965, A0A6L5X5A8), ilvN (FYJ35_09560, A0A6L5X6X4), ilvB (FYJ35_09555, A0A6L5X8G0)
  2 pyruvate + H(+) = (2S)-2-acetolactate + CO2 [RHEA:25249]
Step 2 of 4: ketol-acid reductoisomerase (NADP(+)) (EC 1.1.1.86); ketol-acid reductoisomerase [NAD(P)(+)] (EC 1.1.1.383). Genes: ilvC (FYJ35_10970, A0A6L5XAK5)
  (2R)-2,3-dihydroxy-3-methylbutanoate + NADP(+) = (2S)-2-acetolactate + NADPH + H(+) [RHEA:22068]
  (2R,3R)-2,3-dihydroxy-3-methylpentanoate + NADP(+) = (S)-2-ethyl-2-hydroxy-3-oxobutanoate + NADPH + H(+) [RHEA:13493]
Step 3 of 4: dihydroxy-acid dehydratase (EC 4.2.1.9). Genes: ilvD (FYJ35_03815, A0A6L5X5F7)
  (2R,3R)-2,3-dihydroxy-3-methylpentanoate = (S)-3-methyl-2-oxopentanoate + H2O [RHEA:27694]
  (2R)-2,3-dihydroxy-3-methylbutanoate = 3-methyl-2-oxobutanoate + H2O [RHEA:24809]
Step 4 of 4: branched-chain-amino-acid transaminase (EC 2.6.1.42). Genes: FYJ35_07665 (A0A6L5X3Y7)
  L-leucine + 2-oxoglutarate = 4-methyl-2-oxopentanoate + L-glutamate [RHEA:18321]
  L-valine + 2-oxoglutarate = 3-methyl-2-oxobutanoate + L-glutamate [RHEA:24813]
  L-isoleucine + 2-oxoglutarate = (S)-3-methyl-2-oxopentanoate + L-glutamate [RHEA:24801]

Pathway: L-isoleucine biosynthesis (amino-acid biosynthesis) in Porcincola intestinalis.
